Methane metabolism - Metabacillus litoralis
KEGG pathway mlit00680
Organism: Metabacillus litoralis (Prokaryotes > Bacteria > Bacilli > Metabacillus)
Derived from the reference map by orthology, which does not show that the pathway is active here.
Class: Metabolism > Energy metabolism

Methane is metabolized principally by methanotrophs and methanogens in the global carbon cycle. Methanotrophs consume methane as the only source of carbon, while methanogens produce methane as a metabolic byproduct. Methylotrophs, which are microorganisms that can obtain energy for growth by oxidizing one-carbon compounds, such as methanol and methane, are situated between methanotrophs and methanogens. Methanogens can obtain energy for growth by converting a limited number of substrates to methane under anaerobic conditions. Three types of methanogenic pathways are known: CO2 to methane, methanol to methane, and acetate to methane. Methanogens use 2-mercaptoethanesulfonate (CoM; coenzyme M) as the terminal methyl carrier in methanogenesis and have four enzymes for CoM biosynthesis. Coenzyme B-Coenzyme M heterodisulfide reductase (Hdr), requiring for the final reaction steps of methanogenic pathway, is divided into two types: cytoplasmic HdrABC in most methanogens and membrane-bound HdrED in Methanosarcina species. In methanotrophs and methyltrophs methane is oxidized to form formaldehyde, which is at the diverging point for further oxidation to CO2 for energy source and assimilation for biosynthesis. There are three pathways that convert formaldehyde to C2 or C3 compounds: serine pathway, ribulose monophosphate pathway, and xylulose monophosphate pathway. The first two pathways are found in prokaryotes and the third is found in yeast. As a special case of methylotrophs, various amines can be used as carbon sources in trimethylamine metabolism.

Formaldehyde assimilation, ribulose monophosphate pathway (module M00345, complete in this genome):
1. D-Ribulose 5-phosphate + Formaldehyde <=> D-arabino-Hex-3-ulose 6-phosphate (R05338, EC 4.1.2.43). Catalysed by 3-hexulose-6-phosphate synthase: hxlA (KDJ21_025570), hxlA (KDJ21_026155).
2. D-arabino-Hex-3-ulose 6-phosphate <=> D-Fructose 6-phosphate (R05339, EC 5.3.1.27). Catalysed by 6-phospho-3-hexuloisomerase: hxlB (KDJ21_025575), hxlB (KDJ21_026160).
3. D-Fructose 6-phosphate => D-Fructose 1,6-bisphosphate. ATP + D-Fructose 6-phosphate <=> ADP + D-Fructose 1,6-bisphosphate (R00756, EC 2.7.1.11). Catalysed by 6-phosphofructokinase 1: KDJ21_009550, pfkA (KDJ21_011820), pfkA (KDJ21_022785).
4. D-Fructose 1,6-bisphosphate <=> D-Glyceraldehyde 3-phosphate. D-Fructose 1,6-bisphosphate <=> Glycerone phosphate + D-Glyceraldehyde 3-phosphate (R01068, EC 4.1.2.13). Catalysed by fructose-bisphosphate aldolase, class II: KDJ21_006450; fructose-bisphosphate aldolase / 2-amino-3,7-dideoxy-D-threo-hept-6-ulosonate synthase: KDJ21_015690.

Serine biosynthesis, glycerate-3P => serine (module M00020, complete in this genome):
1. 3-Phospho-D-glycerate => 3-Phosphonooxypyruvate. 3-Phospho-D-glycerate + NAD+ <=> 3-Phosphonooxypyruvate + NADH + H+ (R01513, EC 1.1.1.95). Catalysed by D-3-phosphoglycerate dehydrogenase / 2-oxoglutarate reductase: KDJ21_016620.
2. 3-Phosphonooxypyruvate => O-Phospho-L-serine. O-Phospho-L-serine + 2-Oxoglutarate <=> 3-Phosphonooxypyruvate + L-Glutamate (R04173, EC 2.6.1.52). Catalysed by phosphoserine aminotransferase: serC (KDJ21_000875).
3. O-Phospho-L-serine => L-Serine. O-Phospho-L-serine + H2O <=> L-Serine + Orthophosphate (R00582, EC 3.1.3.3). Catalysed by phosphoserine phosphatase: KDJ21_015915.

Further reactions:
- Glycine => L-Serine. 5,10-Methylenetetrahydrofolate + Glycine + H2O <=> Tetrahydrofolate + L-Serine (R00945, EC 2.1.2.1). Catalysed by glycine hydroxymethyltransferase: KDJ21_006600.
- 2-Phospho-D-glycerate <=> Phosphoenolpyruvate. 2-Phospho-D-glycerate <=> Phosphoenolpyruvate + H2O (R00658, EC 4.2.1.11). Catalysed by enolase 1/2/3: eno (KDJ21_008970).
- Phosphoenolpyruvate => Oxaloacetate. Orthophosphate + Oxaloacetate <=> H2O + Phosphoenolpyruvate + CO2 (R00345, EC 4.1.1.31). Catalysed by phosphoenolpyruvate carboxylase: ppc (KDJ21_024205).
- Oxaloacetate => (S)-Malate. (S)-Malate + NAD+ <=> Oxaloacetate + NADH + H+ (R00342, EC 1.1.1.37). Catalysed by malate dehydrogenase: mdh (KDJ21_011855).
- Acetate <=> Acetyl phosphate. ATP + Acetate <=> ADP + Acetyl phosphate (R00315, EC 2.7.2.1). Catalysed by acetate kinase: KDJ21_011705.
- Acetyl phosphate <=> Acetyl-CoA. Acetyl-CoA + Orthophosphate <=> CoA + Acetyl phosphate (R00230, EC 2.3.1.8). Catalysed by phosphate acetyltransferase: pta (KDJ21_006195).
- Acetate <=> Acetyl-CoA. ATP + Acetate + CoA <=> AMP + Diphosphate + Acetyl-CoA (R00235, EC 6.2.1.1). Catalysed by acetyl-CoA synthetase: acsA (KDJ21_011580), KDJ21_011660.
- (2R)-3-Sulfolactate => 3-Sulfopyruvate. (2R)-3-Sulfolactate + NAD+ <=> 3-Sulfopyruvate + NADH + H+ (R07136, EC 1.1.1.37). Catalysed by malate dehydrogenase: mdh.
- D-Fructose 1,6-bisphosphate => D-Fructose 6-phosphate. D-Fructose 1,6-bisphosphate + H2O <=> D-Fructose 6-phosphate + Orthophosphate (R00762, EC 3.1.3.11). Catalysed by fructose-1,6-bisphosphatase III: fbp (KDJ21_016795).
- L-Serine => 5,10-Methylenetetrahydromethanopterin. L-Serine + 5,6,7,8-Tetrahydromethanopterin <=> 5,10-Methylenetetrahydromethanopterin + Glycine + H2O (R09099, EC 2.1.2.1). Catalysed by glycine hydroxymethyltransferase: KDJ21_006600.
- 2-Phospho-D-glycerate <=> 3-Phospho-D-glycerate (R01518, EC 5.4.2.11, 5.4.2.12). Catalysed by 2,3-bisphosphoglycerate-dependent phosphoglycerate mutase: KDJ21_018055; 2,3-bisphosphoglycerate-independent phosphoglycerate mutase: gpmI (KDJ21_008965).
- Formaldehyde => Formate. Formaldehyde + NAD+ + H2O <=> Formate + NADH + H+ (R00604, EC 1.2.1.46). Catalysed by glutathione-independent formaldehyde dehydrogenase: fdhA (KDJ21_019315).
- S-(Hydroxymethyl)glutathione => S-Formylglutathione. S-(Hydroxymethyl)glutathione + NAD+ <=> S-Formylglutathione + NADH + H+ (R06983, EC 1.1.1.284). Catalysed by S-(hydroxymethyl)glutathione dehydrogenase / alcohol dehydrogenase: KDJ21_015815, KDJ21_026360.

Compounds on the reference map, across all species:
CO2; Pyruvate; Acetyl-CoA; Acetate; Oxaloacetate; Glycine; Glyoxylate; Formate; L-Serine; Formaldehyde; Phosphoenolpyruvate; L-Tyrosine; D-Fructose 6-phosphate; Tetrahydrofolate; Glycerone phosphate; D-Glyceraldehyde 3-phosphate; Methanol; 5,10-Methylenetetrahydrofolate; (S)-Malate; Hydroxypyruvate; Glycerone; 3-Phospho-D-glycerate; D-Ribulose 5-phosphate; Methylamine; Acetyl phosphate; D-Xylulose 5-phosphate; CO; D-Glycerate; 2-Oxoadipate; D-Fructose 1,6-bisphosphate; Tyramine; Dimethylamine; Trimethylamine; Sulfoacetaldehyde; 2-Phospho-D-glycerate; Methanofuran; Coenzyme F420; Formylmethanofuran; O-Phospho-L-serine; S-Formylglutathione; N-Methyl-L-glutamate; Reduced coenzyme F420; Trimethylamine N-oxide; 5,6,7,8-Tetrahydromethanopterin; 5-Formyl-5,6,7,8-tetrahydromethanopterin; Methane; 3-Phosphonooxypyruvate; Coenzyme M; 2-(Methylthio)ethanesulfonate; 5,10-Methenyltetrahydromethanopterin; L-Malyl-CoA; 5,10-Methylenetetrahydromethanopterin; 5-Methyl-5,6,7,8-tetrahydromethanopterin; Coenzyme B; 5-Amino-6-(1-D-ribitylamino)uracil; Coenzyme M 7-mercaptoheptanoylthreonine-phosphate heterodisulfide; 3-Sulfopyruvate; D-arabino-Hex-3-ulose 6-phosphate; (2R)-O-Phospho-3-sulfolactate; (2R)-3-Sulfolactate; S-(Hydroxymethyl)glutathione; (R)-(Homo)2-citrate; 2-Oxopimelate; 2-Oxosuberate; 7-Oxoheptanoic acid; 7-Mercaptoheptanoic acid; 7-Mercaptoheptanoylthreonine; (-)-threo-Iso(homo)2-citrate; (R)-(Homo)3-citrate; (-)-threo-Iso(homo)3-citrate; 5-Methyl-H4SPT; Tetrahydrosarcinapterin; Coenzyme F420-3; Coenzyme F420-1; Coenzyme F420-0; 7,8-Didemethyl-8-hydroxy-5-deazariboflavin; (2S)-Lactyl-2-diphospho-5'-guanosine; (2S)-2-Phospholactate; cis-(Homo)2-aconitate; cis-(Homo)3-aconitate; gamma-Glutamyltyramine; (5-Formylfuran-3-yl)methyl phosphate; [5-(Aminomethyl)furan-3-yl]methyl phosphate; [5-(Aminomethyl)furan-3-yl]methyl diphosphate; (4-{4-[2-(gamma-L-Glutamylamino)ethyl]phenoxymethyl}furan-2-yl)methanamine; 5-Amino-5-(4-hydroxybenzyl)-6-(D-ribitylimino)-5,6-dihydrouracil; Dehydro coenzyme F420-0; Enolpyruvoyl-2-diphospho-5'-guanosine

Modules complete in this genome:
- Serine biosynthesis, glycerate-3P => serine (M00020)
- Formaldehyde assimilation, ribulose monophosphate pathway (M00345)

Related pathways:
- Glycolysis / Gluconeogenesis; Pentose phosphate pathway; Glycine, serine and threonine metabolism; Lysine biosynthesis; Glyoxylate and dicarboxylate metabolism; Other carbon fixation pathways; Riboflavin metabolism; Folate biosynthesis; Nitrogen metabolism; Sulfur metabolism
